Organism: Thalassarche chlororhynchos. Proteins placed by automatic annotation (unreviewed entries).

Member: tRNA carboxymethyluridine synthase (EC 2.3.1.311). Genes: Elp3 (THACHL_R04881, A0A7L3JK73)
  uridine(34) in tRNA + acetyl-CoA + S-adenosyl-L-methionine + H2O = 5-(carboxymethyl)uridine(34) in tRNA + 5'-deoxyadenosine + L-methionine + CoA + 2 H(+) [RHEA:61020]
Other members. Genes: Urm1 (THACHL_R02811, A0A7L3IZ02), Elp1 (THACHL_R04051, A0A7L3J282), Elp6 (THACHL_R02945, A0A7L3J4D5)

Pathway: 5-methoxycarbonylmethyl-2-thiouridine-tRNA biosynthesis (trna modification) in Thalassarche chlororhynchos.
